Carbohydrate metabolism > plastidial glycolysis
Arabidopsis thaliana, MapMan bin assignment (MapMan store resource 532)

Identifier: 3.12
Parent bin: Carbohydrate metabolism
Child terms with annotated genes: Carbohydrate metabolism > plastidial glycolysis > ATP-dependent phosphofructokinase (1); Carbohydrate metabolism > plastidial glycolysis > fructose-1,6-bisphosphate aldolase (3); Carbohydrate metabolism > plastidial glycolysis > triosephosphate isomerase (1); Carbohydrate metabolism > plastidial glycolysis > glyceraldehyde 3-phosphate dehydrogenase (2); Carbohydrate metabolism > plastidial glycolysis > phosphoglycerate kinase (2); Carbohydrate metabolism > plastidial glycolysis > phosphoglycerate mutase (2); Carbohydrate metabolism > plastidial glycolysis > enolase (1); Carbohydrate metabolism > plastidial glycolysis > pyruvate kinase (3)

Carbohydrate metabolism > plastidial glycolysis > ATP-dependent phosphofructokinase (1):
- PFK5 (phosphofructokinase 5)

Carbohydrate metabolism > plastidial glycolysis > fructose-1,6-bisphosphate aldolase (3):
- FBA1 (fructose-bisphosphate aldolase 1)
- FBA2 (fructose-bisphosphate aldolase 2)
- PDE345 (Aldolase superfamily protein)

Carbohydrate metabolism > plastidial glycolysis > triosephosphate isomerase (1):
- TIM (triosephosphate isomerase)

Carbohydrate metabolism > plastidial glycolysis > glyceraldehyde 3-phosphate dehydrogenase (2):
GAPCP-1 GAPCP-2

Carbohydrate metabolism > plastidial glycolysis > phosphoglycerate kinase (2):
AT1G56190 PGK1

Carbohydrate metabolism > plastidial glycolysis > phosphoglycerate mutase (2):
AT1G22170 PGM

Carbohydrate metabolism > plastidial glycolysis > enolase (1):
ENO1

Carbohydrate metabolism > plastidial glycolysis > pyruvate kinase (3):
PKP-ALPHA, PKP-BETA1, PKp3
